Pentose phosphate pathway in Sulfurihydrogenibium yellowstonense SS-5

Class: Carbohydrate degradation. Proteins placed by automatic annotation (unreviewed entries).

Sub-pathway: D-glyceraldehyde 3-phosphate and beta-D-fructose 6-phosphate from D-ribose 5-phosphate and D-xylulose 5-phosphate (non-oxidative stage)
Step 2 of 3: transaldolase (EC 2.2.1.2). Genes: tal (SULYE_0908, C4FK08)
  D-sedoheptulose 7-phosphate + D-glyceraldehyde 3-phosphate = D-erythrose 4-phosphate + beta-D-fructose 6-phosphate [RHEA:17053]
